Organism: Selaginella moellendorffii
Source: MapMan bin assignment (PLAZA 5.0)

Protein (2):
SMO116G0292, SMO147G0311

Protein (1):
SMO343G0014

Protein (1):
SMO201G0213

Protein (2):
SMO361G0195, SMO361G0676

Mitotic kinase (1):
SMO367G0158

Protein (1):
SMO147G0253

MapMan bin: Cell cycle organisation > mitosis and meiosis > sister chromatid separation > spindle assembly checkpoint machinery
Identifier: 13.3.4.5
Parent bin: Cell cycle organisation > mitosis and meiosis > sister chromatid separation
Child terms with annotated genes: Cell cycle organisation > mitosis and meiosis > sister chromatid separation > spindle assembly checkpoint machinery > checkpoint protein (BUB3) (2); Cell cycle organisation > mitosis and meiosis > sister chromatid separation > spindle assembly checkpoint machinery > checkpoint protein (MAD1) (1); Cell cycle organisation > mitosis and meiosis > sister chromatid separation > spindle assembly checkpoint machinery > checkpoint protein (MAD2) (1); Cell cycle organisation > mitosis and meiosis > sister chromatid separation > spindle assembly checkpoint machinery > checkpoint protein (MAD3/BUBR1) (2); Cell cycle organisation > mitosis and meiosis > sister chromatid separation > spindle assembly checkpoint machinery > mitotic checkpoint kinase (MPS1) (1); Cell cycle organisation > mitosis and meiosis > sister chromatid separation > spindle assembly checkpoint machinery > checkpoint protein (TANMEI) (1)
